MapMan bin: Cell cycle organisation > mitosis and meiosis > chromatin condensation > condensin I complex > component CAP-G
Species: Ananas comosus
Database: MapMan bin assignment (PLAZA 5.0)
Identifier: 13.3.1.2.2
Parent bin: Cell cycle organisation > mitosis and meiosis > chromatin condensation > condensin I complex

Genes assigned to this bin (1):
- Aco002979
